# Phosphotransferase system (PTS) - Dyella caseinilytica
KEGG pathway dcs02060
Organism: Dyella caseinilytica (Prokaryotes > Bacteria > other Gammaproteobacteria > Dyella)
Genes are placed on KEGG's reference pathway by orthology. The organism may not use every step.
Class: Environmental Information Processing > Membrane transport

The phosphoenolpyruvate (PEP)-dependent phosphotransferase system (PTS) is a major mechanism used by bacteria for uptake of carbohydrates, particularly hexoses, hexitols, and disaccharides, where the source of energy is from PEP. The PTS consists of two general components, enzyme I (EI) and histidine phosphocarrier protein (HPr), and of membrane-bound sugar specific permeases (enzymes II). Each enzyme II (EII) complex consists of one or two hydrophobic integral membrane domains (domains C and D) and two hydrophilic domains (domains A and B). EII complexes may exist as distinct proteins or as a single multidomain protein. The PTS catalyzes the uptake of carbohydrates and their conversion into their respective phosphoesters during transport. There are four successive phosphoryl transfers in the PTS. Initial autophosphorylation of EI, using PEP as a substrate, is followed by transfer of the phosphoryl group from EI to HPr. EIIA catalyzes the self-phosphoryl transfer from HPr after which the phosphoryl group is transferred to histidine or cysteine residues of EIIB. The sugar is transported through the membrane-bound EIIC and is phosphorylated by the appropriate sugar-specific EIIB.

## Interactions and regulation (reference wiring, genes placed by orthology)
Key: -> activation, -| inhibition, => induced expression, =| repressed expression, --- binding, -+- dissociation, ..> indirect effect, -/- lost interaction, ... state change.
ptsP -> ISN74_14960 [ptsH] (phosphorylation)
ISN74_14960 [ptsH] -> ISN74_14955 [manXa] (phosphorylation)
ISN74_14955 [manXa] is linked to D-Mannose 6-phosphate (relation type not given)
D-Mannose is linked to ISN74_14955 [manXa] (relation type not given)
ISN74_05910 [fruK] is linked to beta-D-Fructose 1,6-bisphosphate (relation type not given)

## Genes
ptsP (ISN74_14965): phosphoenolpyruvate--protein phosphotransferase [K08483; EC 2.7.3.9]
ISN74_14960: HPr family phosphocarrier protein [K02784]
ISN74_14955: PTS fructose IIA subunit family protein [K02793; EC 2.7.1.191]
ISN74_05910: 1-phosphofructokinase family hexose kinase [K00882; EC 2.7.1.56]
